Glycogen biosynthesis in Pontibacter mangrovi

Class: Glycan biosynthesis. Proteins placed by automatic annotation (unreviewed entries).

Other members. Genes: glgB (FJM65_16385, A0A501W2R5)
